Pathway: Biosynthesis of siderophore group nonribosomal peptides - Rhodococcus erythropolis CCM2595
KEGG pathway rey01053
Organism: Rhodococcus erythropolis CCM2595 (Prokaryotes > Bacteria > Actinomycetota > Rhodococcus)
Derived from the reference map by orthology, which does not show that the pathway is active here.
Class: Metabolism > Metabolism of terpenoids and polyketides

Reactions:
Chorismate <=> Isochorismate (R01717, EC 5.4.4.2). Catalysed by isochorismate synthase: O5Y_05050, O5Y_12365.
Isochorismate => (2S,3S)-2,3-Dihydro-2,3-dihydroxybenzoate. Isochorismate + H2O <=> (2S,3S)-2,3-Dihydro-2,3-dihydroxybenzoate + Pyruvate (R03037, EC 3.3.2.1). Catalysed by bifunctional isochorismate lyase / aryl carrier protein: O5Y_12385.
(2S,3S)-2,3-Dihydro-2,3-dihydroxybenzoate => 2,3-Dihydroxybenzoate. (2S,3S)-2,3-Dihydro-2,3-dihydroxybenzoate + NAD+ <=> 2,3-Dihydroxybenzoate + NADH + H+ (R01505, EC 1.3.1.28). Catalysed by 2,3-dihydro-2,3-dihydroxybenzoate dehydrogenase: O5Y_12375.
2,3-Dihydroxybenzoate => Enterochelin. 6 ATP + 3 2,3-Dihydroxybenzoate + 3 L-Serine <=> Enterochelin + 6 AMP + 6 Diphosphate (R07644, EC 6.3.2.14). Catalysed by bifunctional isochorismate lyase / aryl carrier protein: O5Y_12385; enterobactin synthetase component D / holo-[acyl-carrier protein] synthase: O5Y_12115; 2,3-dihydroxybenzoate---[aryl-carrier protein] ligase: O5Y_12380.
